L-serine biosynthesis in Bifidobacterium stellenboschense

Class: Amino-acid biosynthesis. Proteins placed by automatic annotation (unreviewed entries).

Sub-pathway: L-serine from 3-phospho-D-glycerate
Step 1 of 3: phosphoglycerate dehydrogenase (EC 1.1.1.95); 2-oxoglutarate reductase (EC 1.1.1.399). Genes: BSTEL_0692 (A0A087DQT1)
  (2R)-3-phosphoglycerate + NAD(+) = 3-phosphooxypyruvate + NADH + H(+) [RHEA:12641]
  (R)-2-hydroxyglutarate + NAD(+) = 2-oxoglutarate + NADH + H(+) [RHEA:49612]
Step 2 of 3: phosphoserine transaminase (EC 2.6.1.52). Genes: BSTEL_1453 (A0A087E0M3)
  O-phospho-L-serine + 2-oxoglutarate = 3-phosphooxypyruvate + L-glutamate [RHEA:14329]
  4-(phosphooxy)-L-threonine + 2-oxoglutarate = (R)-3-hydroxy-2-oxo-4-phosphooxybutanoate + L-glutamate [RHEA:16573]
Step 3 of 3: phosphoserine phosphatase (EC 3.1.3.3). Genes: BSTEL_1292 (A0A087DTB7)
  O-phospho-D-serine + H2O = D-serine + phosphate [RHEA:24873]
  O-phospho-L-serine + H2O = L-serine + phosphate [RHEA:21208]
